EMBL GEMs Desulfotignum balticum DSM 7044: Glycine, serine, alanine, and threonine metabolism
Organism: Desulfotignum balticum DSM 7044
3 reactions and 3 genes.
The model file names no subsystems; reactions are grouped by the subsystem or pathway that their identifiers have in BiGG, VMH, KEGG or MetaCyc, so a group may be only a fragment of its pathway.

1. Glycine C acetyltransferase  irreversible (GLYATi), EC 2.3.1.37
   L-2-Amino-3-oxobutanoate + CoA => Acetyl-CoA + Glycine  (cytosol)
   Genes: WP_024335196.1

2. L-allo-Threonine Aldolase (THRA2i), EC 4.1.2.5
   L-Allo-threonine => Acetaldehyde + Glycine  (cytosol)
   Genes: WP_006968420.1 or WP_024335545.1

3. Threonine aldolase (THRAi), EC 4.1.2.5
   L-Threonine => Acetaldehyde + Glycine  (cytosol)
   Genes: WP_006968420.1 or WP_024335545.1